5-phospho-alpha-D-ribose 1-diphosphate biosynthesis in Vireo altiloquus

Class: Metabolic intermediate biosynthesis. Proteins placed by automatic annotation (unreviewed entries).

Sub-pathway: 5-phospho-alpha-D-ribose 1-diphosphate from D-ribose 5-phosphate (route I)
Step 1 of 1: ribose-phosphate diphosphokinase (EC 2.7.6.1). Genes: Prps2 (VIRALT_R02695, A0A7K5KUQ1)
  D-ribose 5-phosphate + ATP = 5-phospho-alpha-D-ribose 1-diphosphate + AMP + H(+) [RHEA:15609]
